Peptidoglycan biosynthesis in Nitrogeniibacter mangrovi

Class: Cell wall biogenesis. Proteins placed by automatic annotation (unreviewed entries).

Member: D-alanine--D-alanine ligase (EC 6.3.2.4). Genes: ddl (G3580_04900, A0A6C1BBR7)
  2 D-alanine + ATP = D-alanyl-D-alanine + ADP + phosphate + H(+) [RHEA:11224]
Member: UDP-N-acetylmuramate dehydrogenase (EC 1.3.1.98). Genes: murB (G3580_17565, A0A6C1B716)
  UDP-N-acetyl-alpha-D-muramate + NADP(+) = UDP-N-acetyl-3-O-(1-carboxyvinyl)-alpha-D-glucosamine + NADPH + H(+) [RHEA:12248]
Member: glutamate racemase (EC 5.1.1.3). Genes: murI (G3580_14175, A0A6C1B6K3)
  L-glutamate = D-glutamate [RHEA:12813]
Member: UDP-N-acetylglucosamine 1-carboxyvinyltransferase (EC 2.5.1.7). Genes: murA (G3580_14805, A0A6C1B7S6)
  phosphoenolpyruvate + UDP-N-acetyl-alpha-D-glucosamine = UDP-N-acetyl-3-O-(1-carboxyvinyl)-alpha-D-glucosamine + phosphate [RHEA:18681]
Member: UDP-N-acetylmuramate--L-alanine ligase (EC 6.3.2.8). Genes: murC (G3580_04895, A0A6C1B0Z8)
  UDP-N-acetyl-alpha-D-muramate + L-alanine + ATP = UDP-N-acetyl-alpha-D-muramoyl-L-alanine + ADP + phosphate + H(+) [RHEA:23372]
Member: UDP-N-acetylmuramoyl-L-alanyl-D-glutamate--2,6-diaminopimelate ligase (EC 6.3.2.13). Genes: murE (G3580_04865, A0A6C1B3Y7)
  UDP-N-acetyl-alpha-D-muramoyl-L-alanyl-D-glutamate + meso-2,6-diaminopimelate + ATP = UDP-N-acetyl-alpha-D-muramoyl-L-alanyl-gamma-D-glutamyl-meso-2,6-diaminopimelate + ADP + phosphate + H(+) [RHEA:23676]
Member: peptidoglycan glycosyltransferase (EC 2.4.99.28). Genes: ftsW (G3580_04885, A0A6C1B093), G3580_03520 (A0A6C1B1J6), rodA (G3580_01230, A0A6C1B7H9), mtgA (G3580_04195, A0A6C1BBQ7)
  [GlcNAc-(1->4)-Mur2Ac(oyl-L-Ala-gamma-D-Glu-L-Lys-D-Ala-D-Ala)](n)-di-trans,octa-cis-undecaprenyl diphosphate + beta-D-GlcNAc-(1->4)-Mur2Ac(oyl-L-Ala-gamma-D-Glu-L-Lys-D-Ala-D-Ala)-di-trans,octa-cis-undecaprenyl diphosphate = [GlcNAc-(1->4)-Mur2Ac(oyl-L-Ala-gamma-D-Glu-L-Lys-D-Ala-D-Ala)](n+1)-di-trans,octa-cis-undecaprenyl diphosphate + di-trans,octa-cis-undecaprenyl diphosphate + H(+) [RHEA:23708]
Member: UDP-N-acetylmuramoyl-tripeptide--D-alanyl-D-alanine ligase (EC 6.3.2.10). Genes: murF (G3580_04870, A0A6C1B8L2)
  D-alanyl-D-alanine + UDP-N-acetyl-alpha-D-muramoyl-L-alanyl-gamma-D-glutamyl-meso-2,6-diaminopimelate + ATP = UDP-N-acetyl-alpha-D-muramoyl-L-alanyl-gamma-D-glutamyl-meso-2,6-diaminopimeloyl-D-alanyl-D-alanine + ADP + phosphate + H(+) [RHEA:28374]
Member: undecaprenyldiphospho-muramoylpentapeptide beta-N-acetylglucosaminyltransferase (EC 2.4.1.227). Genes: murG (G3580_04890, A0A6C1B0B3)
  di-trans,octa-cis-undecaprenyl diphospho-N-acetyl-alpha-D-muramoyl-L-alanyl-D-glutamyl-meso-2,6-diaminopimeloyl-D-alanyl-D-alanine + UDP-N-acetyl-alpha-D-glucosamine = di-trans,octa-cis-undecaprenyl diphospho-[N-acetyl-alpha-D-glucosaminyl-(1->4)]-N-acetyl-alpha-D-muramoyl-L-alanyl-D-glutamyl-meso-2,6-diaminopimeloyl-D-alanyl-D-alanine + UDP + H(+) [RHEA:31227]
Other members. Genes: G3580_03730 (A0A6C1B0C1), mrdA (G3580_01225, A0A6C1B0L7), G3580_01240 (A0A6C1B1Z9), ftsI (G3580_04860, A0A6C1B221), G3580_11325 (A0A6C1B5U6), murJ (G3580_11680, A0A6C1B699), G3580_10065 (A0A6C1BAS1)
